Folate biosynthesis - Agrococcus phoenicis
KEGG pathway aphn00790
Organism: Agrococcus phoenicis (Prokaryotes > Bacteria > Actinomycetota > Agrococcus)
Genes are placed on KEGG's reference pathway by orthology. The organism may not use every step.
Only part of this genome's gene assignments is listed here.
Class: Metabolism > Metabolism of cofactors and vitamins

Reactions:
* 6-(Hydroxymethyl)-7,8-dihydropterin => 6-Hydroxymethyl-7,8-dihydropterin diphosphate. ATP + 6-(Hydroxymethyl)-7,8-dihydropterin <=> AMP + 6-Hydroxymethyl-7,8-dihydropterin diphosphate (R03503, EC 2.7.6.3). Catalysed by 2-amino-4-hydroxy-6-hydroxymethyldihydropteridine diphosphokinase: folK (AA0Z99_10110).
* GTP => 2,5-Diamino-6-(5-phospho-D-ribosylamino)pyrimidin-4(3H)-one. GTP + 4 H2O <=> Formate + 2,5-Diamino-6-(5-phospho-D-ribosylamino)pyrimidin-4(3H)-one + 2 Orthophosphate (R00425, EC 3.5.4.25). Catalysed by 3,4-dihydroxy 2-butanone 4-phosphate synthase / GTP cyclohydrolase II: ribB (AA0Z99_01095).
